Organism: Rodentibacter rarus. Proteins placed by automatic annotation (unreviewed entries).

Sub-pathway: 2-amino-4-hydroxy-6-hydroxymethyl-7,8-dihydropteridine diphosphate from 7,8-dihydroneopterin triphosphate
Step 3 of 4: dihydroneopterin aldolase (EC 4.1.2.25); 7,8-dihydroneopterin epimerase (EC 5.1.99.8). Genes: BKK50_06315 (A0A1V3IM53)
  7,8-dihydroneopterin = 6-hydroxymethyl-7,8-dihydropterin + glycolaldehyde [RHEA:10540]
  7,8-dihydroneopterin = 7,8-dihydromonapterin [RHEA:45328]

Sub-pathway: 7,8-dihydrofolate from 2-amino-4-hydroxy-6-hydroxymethyl-7,8-dihydropteridine diphosphate and 4-aminobenzoate
Step 1 of 2: dihydropteroate synthase (EC 2.5.1.15). Genes: BKK50_02995 (A0A1V3IQX5)
  (7,8-dihydropterin-6-yl)methyl diphosphate + 4-aminobenzoate = 7,8-dihydropteroate + diphosphate [RHEA:19949]
Step 2 of 2: tetrahydrofolate synthase (EC 6.3.2.17); dihydrofolate synthase (EC 6.3.2.12). Genes: BKK50_08845 (A0A1V3IJL8)
  (6S)-5,6,7,8-tetrahydrofolyl-(gamma-L-Glu)(n) + L-glutamate + ATP = (6S)-5,6,7,8-tetrahydrofolyl-(gamma-L-Glu)(n+1) + ADP + phosphate + H(+) [RHEA:10580]
  7,8-dihydropteroate + L-glutamate + ATP = 7,8-dihydrofolate + ADP + phosphate + H(+) [RHEA:23584]
  10-formyltetrahydrofolyl-(gamma-L-Glu)(n) + L-glutamate + ATP = 10-formyltetrahydrofolyl-(gamma-L-Glu)(n+1) + ADP + phosphate + H(+) [RHEA:51904]
  (6R)-5,10-methylenetetrahydrofolyl-(gamma-L-Glu)(n) + L-glutamate + ATP = (6R)-5,10-methylenetetrahydrofolyl-(gamma-L-Glu)(n+1) + ADP + phosphate + H(+) [RHEA:51912]

Sub-pathway: 5,6,7,8-tetrahydrofolate from 7,8-dihydrofolate
Step 1 of 1: dihydrofolate reductase (EC 1.5.1.3). Genes: BKK50_10945 (A0A1V3IFD0)
  (6S)-5,6,7,8-tetrahydrofolate + NADP(+) = 7,8-dihydrofolate + NADPH + H(+) [RHEA:15009]

Not placed at a step:
Other members. Genes: BKK50_04330 (A0A1V3INP9)

Pathway: tetrahydrofolate biosynthesis (cofactor biosynthesis) in Rodentibacter rarus.
